A KEGG organism pathway
Organism: Bacillus megaterium NBRC 15308 = ATCC 14581 (Prokaryotes > Bacteria > Bacilli > Priestia)
Genes are placed on KEGG's reference pathway by orthology. The organism may not use every step.

Reaction sequence 1:
Step 1: L-Aspartate => Iminoaspartate. L-Aspartate + Oxygen <=> Iminoaspartate + Hydrogen peroxide (R00481, EC 1.4.3.16). Catalysed by L-aspartate oxidase: nadB (BG04_1644).
Step 2: Iminoaspartate => Quinolinate. Quinolinate + 2 H2O + Orthophosphate <=> Iminoaspartate + Glycerone phosphate (R04292, EC 2.5.1.72). Catalysed by quinolinate synthase: nadA (BG04_1642).
Step 3: Quinolinate => Nicotinate D-ribonucleotide. Nicotinate D-ribonucleotide + Diphosphate + CO2 <=> Quinolinate + 5-Phospho-alpha-D-ribose 1-diphosphate (R03348, EC 2.4.2.19). Catalysed by nicotinate-nucleotide pyrophosphorylase (carboxylating): nadC (BG04_1643).
Step 4: Nicotinate D-ribonucleotide <=> Deamino-NAD+. ATP + Nicotinate D-ribonucleotide <=> Diphosphate + Deamino-NAD+ (R03005, EC 2.7.7.18). Catalysed by nicotinate-nucleotide adenylyltransferase: nadD (BG04_1574), nadD (BG04_4516).
Step 5: Deamino-NAD+ => NAD+. ATP + Deamino-NAD+ + Ammonia <=> AMP + Diphosphate + NAD+ (R00189, EC 6.3.1.5). Catalysed by NAD+ synthase: nadE (BG04_3538), nadE (BG04_4517).

Further reactions:
Succinate semialdehyde => Succinate. Succinate semialdehyde + NAD+ + H2O <=> Succinate + NADH + H+ (R00713, EC 1.2.1.16). Catalysed by succinate-semialdehyde dehydrogenase / glutarate-semialdehyde dehydrogenase: BG04_3745, BG04_995.
Succinate semialdehyde => Succinate. Succinate semialdehyde + NADP+ + H2O <=> Succinate + NADPH + H+ (R00714, EC 1.2.1.16, 1.2.1.79). Catalysed by succinate-semialdehyde dehydrogenase / glutarate-semialdehyde dehydrogenase: BG04_3745, BG04_995.
Nicotinate D-ribonucleotide <=> Nicotinate. Nicotinate D-ribonucleotide + Diphosphate + ADP + Orthophosphate <=> Nicotinate + 5-Phospho-alpha-D-ribose 1-diphosphate + ATP + H2O + H+ (R01724, EC 6.3.4.21). Catalysed by nicotinate phosphoribosyltransferase: BG04_3537, BG04_4515.
Nicotinate D-ribonucleotide => Nicotinate D-ribonucleoside. Nicotinate D-ribonucleotide + H2O <=> Nicotinate D-ribonucleoside + Orthophosphate (R03346, EC 3.1.3.5). Catalysed by 5'-nucleotidase: BG04_909; 2',3'-cyclic-nucleotide 2'-phosphodiesterase / 3'-nucleotidase / 5'-nucleotidase: BG04_5167.
Nicotinate D-ribonucleoside <=> Nicotinate. Nicotinate D-ribonucleoside + Orthophosphate <=> Nicotinate + alpha-D-Ribose 1-phosphate + H+ (R02295, EC 2.4.2.1). Catalysed by purine-nucleoside phosphorylase: BG04_1312; purine-nucleoside phosphorylase: deoD (BG04_940).
Nicotinamide D-ribonucleotide <=> NAD+. ATP + Nicotinamide D-ribonucleotide <=> Diphosphate + NAD+ (R00137, EC 2.7.7.18). Catalysed by nicotinate-nucleotide adenylyltransferase: nadD.
NAD+ => NADP+. ATP + NAD+ <=> ADP + NADP+ (R00104, EC 2.7.1.23). Catalysed by NAD+ kinase: BG04_1791, BG04_3020.
NAD+ => Nicotinamide. NAD+ + Histone N6-acetyl-L-lysine + H2O <=> Nicotinamide + Histone-L-lysine + O-Acetyl-ADP-ribose + H+ (R10633, EC 2.3.1.286). Catalysed by NAD-dependent protein deacetylase/lipoamidase: BG04_904.
NAD+ => Nicotinamide. NAD+ + Protein N6-acetyl-L-lysine + H2O <=> Nicotinamide + Protein lysine + O-Acetyl-ADP-ribose + H+ (R10634, EC 2.3.1.286). Catalysed by NAD-dependent protein deacetylase/lipoamidase: BG04_904.
Nicotinamide D-ribonucleotide => Nicotinamide-beta-riboside. Nicotinamide D-ribonucleotide + H2O <=> Nicotinamide-beta-riboside + Orthophosphate (R02323, EC 3.1.3.5). Catalysed by 5'-nucleotidase: BG04_909; 2',3'-cyclic-nucleotide 2'-phosphodiesterase / 3'-nucleotidase / 5'-nucleotidase: BG04_5167.
Nicotinamide-beta-riboside <=> Nicotinamide. Nicotinamide-beta-riboside + Orthophosphate <=> Nicotinamide + alpha-D-Ribose 1-phosphate (R02294, EC 2.4.2.1). Catalysed by purine-nucleoside phosphorylase: BG04_1312; purine-nucleoside phosphorylase: deoD.

The pathway described above: Nicotinate and nicotinamide metabolism - Bacillus megaterium NBRC 15308 = ATCC 14581
KEGG pathway bmeg00760
Class: Metabolism > Metabolism of cofactors and vitamins

Modules complete in this genome:
NAD biosynthesis, aspartate => quinolinate => NAD (M00115)
